Organism: Zea mays Oh7B
Source: MaizeGDB_E2P2_Oh7B E2P2 pathway table (computationally predicted pathway/genome database)
The source copy stores no step order; order and directions below are inferred from shared metabolites.

Steps:
1. L-tryptophan + 2-oxoglutarate <=> (indol-3-yl)pyruvate + L-glutamate (EC 2.6.1.27)
   enzyme: tryptophan transaminase, encoded by Zm00038ab050980, Zm00038ab125010, Zm00038ab125590, Zm00038ab140140, Zm00038ab288290, Zm00038ab289870, Zm00038ab344430, Zm00038ab344700
2. (indol-3-yl)pyruvate + NADPH + dioxygen + H+ => (indol-3-yl)acetate + CO2 + NADP+ + H2O (EC 1.14.13.168)
   enzyme: indole-3-pyruvate monooxygenase, encoded by Zm00038ab005130, Zm00038ab031490, Zm00038ab032230, Zm00038ab090500, Zm00038ab099320, Zm00038ab100520, Zm00038ab100530, Zm00038ab121900, Zm00038ab138280, Zm00038ab161630, Zm00038ab171480, Zm00038ab171490, Zm00038ab171500, Zm00038ab171510, Zm00038ab171520, Zm00038ab171530, Zm00038ab171540, Zm00038ab171550, Zm00038ab171560, Zm00038ab171570, Zm00038ab171580, Zm00038ab182560, Zm00038ab270650, Zm00038ab312880, Zm00038ab340540, Zm00038ab370430, Zm00038ab384710, Zm00038ab413160, Zm00038ab429990
3. (E)-indol-3-ylacetaldoxime => (indole-3-yl)acetonitrile + H2O (EC 4.8.1.3)
   enzyme: indoleacetaldoxime dehydratase, encoded by Zm00038ab347000
4. (indole-3-yl)acetonitrile + 2 H2O => (indol-3-yl)acetate + ammonium (EC 3.5.5.1)
   enzyme: nitrilase, encoded by Zm00038ab188160, Zm00038ab253130, Zm00038ab384830
5. (indol-3-yl)acetamide + H2O => (indol-3-yl)acetate + ammonium (EC 3.5.1.4)
   enzyme: amidase, encoded by Zm00038ab056070, Zm00038ab111810, Zm00038ab260350

Genes (44): Zm00038ab050980, Zm00038ab125010, Zm00038ab125590, Zm00038ab140140, Zm00038ab288290, Zm00038ab289870, Zm00038ab344430, Zm00038ab344700, Zm00038ab005130, Zm00038ab031490, Zm00038ab032230, Zm00038ab090500, Zm00038ab099320, Zm00038ab100520, Zm00038ab100530, Zm00038ab121900, Zm00038ab138280, Zm00038ab161630, Zm00038ab171480, Zm00038ab171490, Zm00038ab171500, Zm00038ab171510, Zm00038ab171520, Zm00038ab171530, Zm00038ab171540, Zm00038ab171550, Zm00038ab171560, Zm00038ab171570, Zm00038ab171580, Zm00038ab182560, Zm00038ab270650, Zm00038ab312880, Zm00038ab340540, Zm00038ab370430, Zm00038ab384710, Zm00038ab413160, Zm00038ab429990, Zm00038ab347000, Zm00038ab188160, Zm00038ab253130, Zm00038ab384830, Zm00038ab056070, Zm00038ab111810, Zm00038ab260350

This is the pathway indole-3-acetate biosynthesis II

Identifier: PWY-581
Synonyms: auxin biosynthesis; indole-3-acetic acid biosynthesis; IAA de novo synthesis; IAA biosynthesis II
Pathway class: Auxin Biosynthesis
Linked pathways: (1S,2R)-1-C-(indol-3-yl)glycerol 3-phosphate -> L-tryptophan biosynthesis
Evidence in the reference record: experimental
References: PMID 18394997, 18394996, 11209081, 11069706, 8234297

Summary (from the reference record of this pathway):
The phytohormone family of auxins regulates many plant biological processes including cell division, elongation, differentiation, root initiation, tropic responses, flowering, fruit ripening, and senescence [PMID 15749753]. Indole-3-acetic acid (IAA) is the most abundant natural plant auxin. Several tryptophan-dependent pathways have been proposed for the biosynthesis of IAA in plants over the years. While it is now believed that the main pathway consists of only two steps (see indole-3-acetate biosynthesis I), this diagram describes the various other proposals and observations. In addition, acumulation of IAA in Arabidopsis mutants which have tryptophan synthesis blocked at different steps suggests that IAA can be synthesized by a tryptophan independent route. Indole-3-glycerol phosphate is the branching point of the tryptophan independent route [PMID 8234297, 11069706]. IAA can be conjugated to a number of amino acids and other functional groups (see superpathway of indole-3-acetate conjugate biosynthesis). In some cases, these conjugates can be cleaved to release free IAA as well (see indole-3-acetate activation I and indole-3-acetate activation II). Some bacterial plant pathogens, such as Agrobacteria, which carry IAA biosynthesis enzymes on the Ti-plasmid, also produce IAA in a different pathway. One such pathway includes the connversion of tryptophan to indoleacetamide (IAM) and then to IAA through the activity of an IAM hydrolase (see indole-3-acetate biosynthesis III (bacteria) and indole-3-acetate biosynthesis IV (bacteria)). Although the full bacterial pathway is not present in plants, IAM and IAM hydrolase activity have been detected in Arabidopsis thaliana and a number of other plant species, including rice, wheat, and pea (see references in [PMID 17555521].
